One subsystem of Gut microbiome atlas model msp_1204, a genome-scale metabolic model of [Bacilli] bacterium Phil2 (metagenomic species pangenome msp_1204): 3 reactions.
The model file names no subsystems; reactions are grouped by the subsystem or pathway that their identifiers have in BiGG, VMH, KEGG or MetaCyc, so a group may be only a fragment of its pathway.

reaction | equation | compartment | EC | gene rule | PMID
L-Glutamate racemase | L-Glutamate <=> D-Glutamate | cytosol | 5.1.1.3 | - | -
UDP-N-acetylmuramoyl-L-alanine:D-glutamate ligase(ADP-forming) | ATP + D-Glutamate + UDP-N-acetylmuramoyl-L-alanine => ADP + Phosphate + H+ + UDP-N-acetylmuramoyl-L-alanyl-D-glutamate | cytosol | 6.3.2.9 | - | -
UDP-N-acetylmuramate:L-alanine ligase (ADP-forming) | ATP + L-Alanine + UDP-MurNAc => ADP + Phosphate + H+ + UDP-N-acetylmuramoyl-L-alanine | cytosol | 6.3.2.8 | - | -

Subsystem: D-Glutamine and D-glutamate metabolism